LPS core biosynthesis in Rugamonas apoptosis

Class: Bacterial outer membrane biogenesis. Proteins placed by automatic annotation (unreviewed entries).

Member: lipid IVA 3-deoxy-D-manno-octulosonic acid transferase (EC 2.4.99.12). Genes: waaA (H3H39_13670, A0A7W2FAD0)
  lipid IVA (E. coli) + CMP-3-deoxy-beta-D-manno-octulosonate = alpha-Kdo-(2->6)-lipid IVA (E. coli) + CMP + H(+) [RHEA:28066]
